Lipid metabolism > phytosterol biosynthesis > plant sterol pathway > sterol C-24 methyltransferase
Trochodendron aralioides, MapMan bin assignment (PLAZA 5.0)

Identifier: 5.5.1.1
Parent bin: Lipid metabolism > phytosterol biosynthesis > plant sterol pathway

Genes assigned to this bin (5):
TAR369G0519, TAR376G1086, TAR623G1785, TAR628G0268, TAR633G1865
